Purine catabolism in Cryocola sp 340MFSha3 1
Subsystem of AGORA2 Cryocola sp 340MFSha3 1, a genome-scale metabolic model of Cryocola sp 340MFSha3 1, version 2.01. It holds 9 reactions and 8 genes.

- 5-amino-1-(5-phospho-D-ribosyl)imidazole-4-carboxylate + H+ -> 5-amino-1-(5-phospho-D-ribosyl)imidazole + CO2 in the cytosol. 5aizc decarboxylase (EC 4.1.1.21), encoded by (H284_RS0105435 and H284_RS0105445) or H284_RS0105445 or H284_RS0105435. MetaNetX MNXR81638.
- Adenosine + H2O + H+ -> Inosine + Ammonium in the cytosol. Adenosine Deaminase (EC 3.5.4.4), encoded by H284_RS0102925 or H284_RS0105550. Rhea 24411; KEGG R01560; MetaNetX MNXR95432.
- Inosine + phosphate <-> Hypoxanthine + alpha-D-Ribose 1-phosphate in the cytosol. Purine-Nucleoside Phosphorylase (Inosine) (EC 2.4.2.1, 2.4.2.15), encoded by H284_RS0105520. Rhea 27649; KEGG R01863; MetaNetX MNXR103347.
- Deoxyinosine + phosphate <-> 2-Deoxy-D-ribose 1-phosphate + Hypoxanthine in the cytosol. Purine-Nucleoside Phosphorylase (Deoxyinosine) (EC 2.4.2.1, 2.4.2.4), encoded by H284_RS0105520. Rhea 27753; KEGG R02748; MetaNetX MNXR103348.
- 2-deoxyadenosine + phosphate <-> 2-Deoxy-D-ribose 1-phosphate + Adenine in the cytosol. Purine-Nucleoside Phosphorylase (Deoxyadenosine) (EC 2.4.2.1), encoded by H284_RS0105520. Rhea 27745; KEGG R02557; MetaNetX MNXR103344.
- Deoxyguanosine + phosphate <-> 2-Deoxy-D-ribose 1-phosphate + Guanine in the cytosol. Purine-Nucleoside Phosphorylase (Deoxyguanosine) (EC 2.4.2.1, 2.4.2.4), encoded by H284_RS0105520. Rhea 27741; KEGG R01969; MetaNetX MNXR103346.
- Guanosine + phosphate <-> Guanine + alpha-D-Ribose 1-phosphate in the cytosol. Purine-Nucleoside Phosphorylase (Guanosine) (EC 2.4.2.1, 2.4.2.15), encoded by H284_RS0105520. Rhea 13236; KEGG R02147; MetaNetX MNXR103345.
- H2O + IMP -> Inosine + phosphate in the cytosol. 5-Nucleotidase (IMP) (EC 3.1.3.5, 3.1.3.99), encoded by H284_RS0114920. Rhea 27721; KEGG R01126; MetaNetX MNXR102030.
- Diphosphate + Xanthosine 5-phosphate <-> 5-Phospho-alpha-D-ribose 1-diphosphate + Xanthine in the cytosol. Xanthine phosphoribosyltransferase, reversible (EC 2.4.2.22, 2.4.2.8), encoded by H284_RS0114460 or H284_RS0104890. MetaNetX MNXR70076.